Organism: Roseateles depolymerans KCTC 42856, genome GCF_001483865.1 (Betaproteobacteria); 11 of 12 orthologous groups of one pathway present.

- ArgA, N-acetylglutamate synthase (COG1246; EC 2.3.1.1): RD2015_RS07865 (WP_058934416.1, 446 aa), RD2015_RS23000 (WP_058936885.1, 173 aa)
  L-glutamate + acetyl-CoA = N-acetyl-L-glutamate + CoA + H(+)
- ArgJ, Glutamate N-acetyltransferase (ornithine transacetylase) (COG1364; EC 2.3.1.1;EC 2.3.1.35): RD2015_RS06465 (WP_058934194.1, 409 aa)
  L-glutamate + acetyl-CoA = N-acetyl-L-glutamate + CoA + H(+); N(2)-acetyl-L-ornithine + L-glutamate = N-acetyl-L-glutamate + L-ornithine
- ArgB, N-acetylglutamate kinase (COG0548; EC 2.7.2.8): RD2015_RS06305 (WP_058934165.1, 311 aa), RD2015_RS07865 (WP_058934416.1, 446 aa)
  N-acetyl-L-glutamate + ATP = N-acetyl-L-glutamyl 5-phosphate + ADP
- ArgC, N-acetyl-gamma-glutamylphosphate reductase (COG0002; EC 1.2.1.38): RD2015_RS00535 (WP_058933222.1, 314 aa)
  N-acetyl-L-glutamate 5-semialdehyde + phosphate + NADP(+) = N-acetyl-L-glutamyl 5-phosphate + NADPH + H(+)
- ArgD, Acetylornithine aminotransferase (COG4992; EC 2.6.1.11;EC 2.6.1.17): RD2015_RS18130 (WP_058936109.1, 406 aa)
  N(2)-acetyl-L-ornithine + 2-oxoglutarate = N-acetyl-L-glutamate 5-semialdehyde + L-glutamate; N-succinyl-(2S,6S)-2,6-diaminopimelate + 2-oxoglutarate = (S)-2-succinylamino-6-oxoheptanedioate + L-glutamate
- ArgE, Acetylornithine deacetylase (COG0624; EC 3.5.1.16): RD2015_RS01275 (WP_083525219.1, 495 aa), RD2015_RS06520 (WP_058937248.1, 410 aa), RD2015_RS06525 (WP_083525398.1, 610 aa), RD2015_RS11560 (WP_058937389.1, 383 aa), RD2015_RS22930 (WP_058936873.1, 491 aa)
  N(2)-acetyl-L-ornithine + H2O = L-ornithine + acetate
- CarA, Carbamoylphosphate synthase small subunit (COG0505; EC 6.3.5.5): RD2015_RS10635 (WP_058934850.1, 386 aa)
  hydrogencarbonate + L-glutamine + 2 ATP + H2O = carbamoyl phosphate + L-glutamate + 2 ADP + phosphate + 2 H(+)
- CarB, Carbamoylphosphate synthase large subunit (COG0458; EC 6.3.5.5): RD2015_RS10640 (WP_058934851.1, 1088 aa)
  hydrogencarbonate + L-glutamine + 2 ATP + H2O = carbamoyl phosphate + L-glutamate + 2 ADP + phosphate + 2 H(+)
- ArgF, Ornithine carbamoyltransferase (COG0078; EC 2.1.3.3): RD2015_RS18135 (WP_058936110.1, 320 aa)
  carbamoyl phosphate + L-ornithine = L-citrulline + phosphate + H(+)
- ArgG, Argininosuccinate synthase (COG0137; EC 6.3.4.5): RD2015_RS00790 (WP_058933265.1, 446 aa)
  L-citrulline + L-aspartate + ATP = 2-(N(omega)-L-arginino)succinate + AMP + diphosphate + H(+)
- ArgH, Argininosuccinate lyase (COG0165; EC 4.3.2.1): RD2015_RS18575 (WP_058936181.1, 469 aa)
  2-(N(omega)-L-arginino)succinate = fumarate + L-arginine
Not found in this genome: ArgD (COG0160)

Pathway or system: Arginine biosynthesis.
